Organism: Triticum urartu
Source: PlantRegMap
Method: promoter scan with the factor's binding motif, no further support

Genes with the motif in their promoter (753):
TRIUR3_04456, TRIUR3_13671, TRIUR3_01278, TRIUR3_35159, TRIUR3_09299, TRIUR3_33983, TRIUR3_21159, EPlTURG00000001216, TRIUR3_07564, TRIUR3_21866, TRIUR3_21515, TRIUR3_35418, TRIUR3_29117, TRIUR3_00285, EPlTURG00000001329, TRIUR3_12496, TRIUR3_12771, TRIUR3_31798, TRIUR3_12221, TRIUR3_11064, TRIUR3_04027, TRIUR3_03394, TRIUR3_18051, TRIUR3_15548, TRIUR3_01607,
TRIUR3_02887, TRIUR3_25364, TRIUR3_31009, EPlTURG00000001073, TRIUR3_32168, TRIUR3_05791, TRIUR3_10622, TRIUR3_19918, TRIUR3_26735, TRIUR3_07657, EPlTURG00000002428, TRIUR3_00198, TRIUR3_02097, TRIUR3_22878, TRIUR3_26965, EPlTURG00000001174, TRIUR3_17359, TRIUR3_24696, TRIUR3_22817, TRIUR3_15537, TRIUR3_32120, TRIUR3_26437, TRIUR3_10332, TRIUR3_26752, TRIUR3_15806,
TRIUR3_14841, TRIUR3_21602, TRIUR3_15412, TRIUR3_04438, TRIUR3_02467, TRIUR3_16391, TRIUR3_20786, EPlTURG00000000929, TRIUR3_16012, TRIUR3_25802, TRIUR3_14368, EPlTURG00000000674, TRIUR3_18455, TRIUR3_00792, TRIUR3_23951, TRIUR3_26536, EPlTURG00000001224, TRIUR3_15313, TRIUR3_05486, EPlTURG00000001369, TRIUR3_31222, TRIUR3_00267, EPlTURG00000001559, TRIUR3_27432, EPlTURG00000000669,
EPlTURG00000000868, TRIUR3_14768, TRIUR3_34767, EPlTURG00000000095, TRIUR3_00080, TRIUR3_34569, TRIUR3_11885, EPlTURG00000000457, TRIUR3_03455, TRIUR3_33263, TRIUR3_32270, TRIUR3_04063, TRIUR3_01410, EPlTURG00000000490, TRIUR3_00372, TRIUR3_14944, TRIUR3_25584, TRIUR3_02362, TRIUR3_04436, TRIUR3_35016, TRIUR3_24491, EPlTURG00000001966, EPlTURG00000001753, TRIUR3_25938, EPlTURG00000001491,
TRIUR3_24411, TRIUR3_01321, TRIUR3_16403, TRIUR3_06871, EPlTURG00000001184, TRIUR3_27109, TRIUR3_28269, EPlTURG00000001461, TRIUR3_29281, EPlTURG00000000309, EPlTURG00000001702, EPlTURG00000001623, TRIUR3_06197, EPlTURG00000000075, TRIUR3_31272, TRIUR3_05161, TRIUR3_27068, TRIUR3_19947, TRIUR3_15139, TRIUR3_10894, TRIUR3_07166, TRIUR3_15401, TRIUR3_33771, TRIUR3_22267, EPlTURG00000002548,
TRIUR3_27394, TRIUR3_18567, TRIUR3_21209, TRIUR3_14242, EPlTURG00000000394, TRIUR3_12776, EPlTURG00000002600, EPlTURG00000001289, EPlTURG00000002228, TRIUR3_20608, TRIUR3_18927, TRIUR3_10255, TRIUR3_33008, TRIUR3_26320, TRIUR3_05090, EPlTURG00000002162, TRIUR3_19113, EPlTURG00000000074, TRIUR3_04492, EPlTURG00000001532, TRIUR3_18737, TRIUR3_10213, TRIUR3_12004, TRIUR3_13182, TRIUR3_03099,
TRIUR3_07568, EPlTURG00000001649, TRIUR3_21966, EPlTURG00000000330, TRIUR3_09701, TRIUR3_28342, TRIUR3_25438, TRIUR3_25899, TRIUR3_00895, TRIUR3_15172, TRIUR3_35128, TRIUR3_22606, TRIUR3_02919, EPlTURG00000000765, TRIUR3_25143, TRIUR3_25895, TRIUR3_06750, TRIUR3_23921, TRIUR3_24121, TRIUR3_05171, TRIUR3_11548, EPlTURG00000000628, TRIUR3_04437, TRIUR3_30120, TRIUR3_30613,
TRIUR3_26815, TRIUR3_12536, TRIUR3_31122, EPlTURG00000002487, EPlTURG00000002460, EPlTURG00000002196, TRIUR3_14777, TRIUR3_13482, TRIUR3_04527, TRIUR3_19254, TRIUR3_19841, TRIUR3_34458, TRIUR3_03229, TRIUR3_27010, TRIUR3_13665, TRIUR3_20521, TRIUR3_14465, TRIUR3_04012, TRIUR3_35063, TRIUR3_12060, TRIUR3_06840, TRIUR3_07789, TRIUR3_11714, TRIUR3_34056, TRIUR3_06060,
TRIUR3_30542, TRIUR3_26185, EPlTURG00000000511, TRIUR3_04459, TRIUR3_16882, TRIUR3_14120, TRIUR3_18249, TRIUR3_33530, TRIUR3_06502, EPlTURG00000002406, TRIUR3_02761, TRIUR3_28556, EPlTURG00000001093, TRIUR3_33873, EPlTURG00000002212, TRIUR3_23174, TRIUR3_01317, EPlTURG00000000332, TRIUR3_12325, TRIUR3_29336, TRIUR3_18497, TRIUR3_26908, TRIUR3_03919, EPlTURG00000000923, TRIUR3_25833,
TRIUR3_28320, TRIUR3_07237, TRIUR3_17700, TRIUR3_35236, EPlTURG00000001621, TRIUR3_17132, EPlTURG00000000037, TRIUR3_14344, TRIUR3_35053, TRIUR3_02718, TRIUR3_30976, TRIUR3_03316, EPlTURG00000000600, EPlTURG00000000643, TRIUR3_25988, TRIUR3_03060, TRIUR3_13185, TRIUR3_04070, TRIUR3_16027, TRIUR3_04500, EPlTURG00000002109, TRIUR3_28242, TRIUR3_04528, TRIUR3_12963, TRIUR3_08013,
TRIUR3_12749, TRIUR3_08875, TRIUR3_15880, TRIUR3_10560, TRIUR3_08093, EPlTURG00000001176, EPlTURG00000001982, EPlTURG00000001116, TRIUR3_31861, EPlTURG00000000068, TRIUR3_24489, TRIUR3_33960, TRIUR3_01183, TRIUR3_20047, EPlTURG00000000251, TRIUR3_24365, TRIUR3_26566, TRIUR3_30098, TRIUR3_08482, EPlTURG00000000560, EPlTURG00000001691, TRIUR3_34454, TRIUR3_14115, TRIUR3_31634, TRIUR3_27007,
TRIUR3_24768, TRIUR3_27116, EPlTURG00000001854, TRIUR3_34001, EPlTURG00000000976, TRIUR3_06103, TRIUR3_22455, EPlTURG00000002439, EPlTURG00000000834, TRIUR3_09361, TRIUR3_18955, TRIUR3_13306, TRIUR3_08924, TRIUR3_31869, EPlTURG00000000418, TRIUR3_14531, TRIUR3_07940, EPlTURG00000001438, TRIUR3_04510, TRIUR3_24453, TRIUR3_16177, TRIUR3_15708, EPlTURG00000002282, TRIUR3_04994, TRIUR3_19329,
TRIUR3_25370, TRIUR3_06640, TRIUR3_13571, TRIUR3_31767, EPlTURG00000001896, TRIUR3_34203, TRIUR3_25256, TRIUR3_16988, TRIUR3_02296, TRIUR3_22159, TRIUR3_15827, TRIUR3_10749, TRIUR3_21679, EPlTURG00000001540, TRIUR3_15094, TRIUR3_27090, EPlTURG00000000431, TRIUR3_01475, TRIUR3_14371, EPlTURG00000001068, EPlTURG00000010092, TRIUR3_12501, EPlTURG00000002179, EPlTURG00000002151, EPlTURG00000000897,
EPlTURG00000001395, TRIUR3_17038, EPlTURG00000001919, TRIUR3_23558, TRIUR3_34518, TRIUR3_35274, EPlTURG00000001435, EPlTURG00000002359, EPlTURG00000001569, TRIUR3_22558, TRIUR3_26545, TRIUR3_17459, TRIUR3_10357, TRIUR3_23378, TRIUR3_17795, TRIUR3_01516, TRIUR3_22252, EPlTURG00000000592, EPlTURG00000001590, EPlTURG00000002322, TRIUR3_01254, TRIUR3_19842, TRIUR3_05085, TRIUR3_11696, EPlTURG00000000650,
TRIUR3_13797, TRIUR3_04878, TRIUR3_29071, TRIUR3_35354, TRIUR3_04782, TRIUR3_15858, TRIUR3_21618, TRIUR3_28872, TRIUR3_26592, TRIUR3_32715, TRIUR3_15694, EPlTURG00000001712, TRIUR3_15096, EPlTURG00000001345, TRIUR3_31519, TRIUR3_21400, TRIUR3_20287, TRIUR3_02616, EPlTURG00000001179, EPlTURG00000001529, EPlTURG00000001288, EPlTURG00000001305, TRIUR3_11541, TRIUR3_11887, TRIUR3_09830,
TRIUR3_20493, TRIUR3_03365, TRIUR3_03032, TRIUR3_32208, TRIUR3_26678, TRIUR3_32313, EPlTURG00000002120, TRIUR3_33657, TRIUR3_14596, TRIUR3_17919, TRIUR3_15224, TRIUR3_16596, TRIUR3_05406, EPlTURG00000000420, TRIUR3_30594, TRIUR3_08533, TRIUR3_28233, EPlTURG00000001782, TRIUR3_17033, EPlTURG00000001101, TRIUR3_03383, TRIUR3_30581, EPlTURG00000000489, TRIUR3_15164, TRIUR3_03259,
TRIUR3_23966, EPlTURG00000001846, TRIUR3_19638, TRIUR3_25005, TRIUR3_19245, TRIUR3_08679, TRIUR3_03883, TRIUR3_26836, TRIUR3_32894, TRIUR3_29905, EPlTURG00000002634, TRIUR3_04115, EPlTURG00000002139, EPlTURG00000001969, EPlTURG00000002604, TRIUR3_03308, TRIUR3_21023, TRIUR3_27978, TRIUR3_21938, TRIUR3_00436, TRIUR3_20757, TRIUR3_30859, TRIUR3_16269, TRIUR3_25834, EPlTURG00000002647,
EPlTURG00000000262, EPlTURG00000000197, TRIUR3_15264, TRIUR3_19313, EPlTURG00000002430, TRIUR3_08982, TRIUR3_10408, EPlTURG00000001344, EPlTURG00000001865, TRIUR3_27883, TRIUR3_10739, TRIUR3_34963, TRIUR3_34913, TRIUR3_02684, TRIUR3_27370, TRIUR3_22179, TRIUR3_12681, TRIUR3_21980, TRIUR3_27022, TRIUR3_05607, TRIUR3_06671, TRIUR3_09728, TRIUR3_22469, TRIUR3_05994, TRIUR3_30088,
TRIUR3_01331, TRIUR3_19658, TRIUR3_19729, TRIUR3_03868, TRIUR3_26710, TRIUR3_28971, TRIUR3_00483, TRIUR3_10650, EPlTURG00000000230, TRIUR3_30023, EPlTURG00000000102, TRIUR3_29067, TRIUR3_05317, EPlTURG00000001233, EPlTURG00000001930, TRIUR3_19763, TRIUR3_27952, EPlTURG00000001162, TRIUR3_23206, TRIUR3_26403, EPlTURG00000002537, TRIUR3_17078, TRIUR3_08831, TRIUR3_24054, TRIUR3_24944,
TRIUR3_33747, EPlTURG00000001951, EPlTURG00000000326, TRIUR3_24716, EPlTURG00000000980, TRIUR3_15692, TRIUR3_28086, TRIUR3_33661, EPlTURG00000001214, TRIUR3_16329, TRIUR3_31364, EPlTURG00000000305, TRIUR3_06044, TRIUR3_02610, TRIUR3_19184, TRIUR3_34436, TRIUR3_07069, TRIUR3_19385, TRIUR3_12578, TRIUR3_17170, TRIUR3_31448, TRIUR3_24207, TRIUR3_18239, TRIUR3_17279, TRIUR3_31032,
EPlTURG00000002083, TRIUR3_19238, TRIUR3_27930, TRIUR3_20265, TRIUR3_26772, TRIUR3_04229, TRIUR3_33242, TRIUR3_13127, TRIUR3_02661, TRIUR3_07608, EPlTURG00000001811, EPlTURG00000000467, TRIUR3_07127, TRIUR3_05278, TRIUR3_27896, TRIUR3_31933, EPlTURG00000002296, TRIUR3_06132, TRIUR3_16862, TRIUR3_15901, TRIUR3_05521, TRIUR3_17368, TRIUR3_29464, TRIUR3_00457, TRIUR3_23360,
TRIUR3_23224, TRIUR3_12650, TRIUR3_22612, EPlTURG00000001089, EPlTURG00000001798, TRIUR3_09349, TRIUR3_00812, TRIUR3_29289, TRIUR3_28391, TRIUR3_22511, TRIUR3_04287, EPlTURG00000002506, TRIUR3_18525, TRIUR3_06085, EPlTURG00000001154, TRIUR3_12153, EPlTURG00000000840, TRIUR3_20894, EPlTURG00000002561, TRIUR3_33312, TRIUR3_15992, EPlTURG00000000348, TRIUR3_09635, EPlTURG00000001338, TRIUR3_21090,
TRIUR3_01172, EPlTURG00000001169, EPlTURG00000002468, TRIUR3_33180, TRIUR3_01822, TRIUR3_06290, EPlTURG00000001319, TRIUR3_06289, TRIUR3_02949, TRIUR3_12745, TRIUR3_25257, TRIUR3_11974, TRIUR3_14163, TRIUR3_05185, EPlTURG00000001618, TRIUR3_15413, TRIUR3_03148, EPlTURG00000001349, TRIUR3_33628, TRIUR3_21427, TRIUR3_04045, TRIUR3_09598, TRIUR3_08974, TRIUR3_27784, TRIUR3_32491,
TRIUR3_13514, EPlTURG00000002490, EPlTURG00000000837, TRIUR3_34334, TRIUR3_16724, TRIUR3_03052, TRIUR3_29339, EPlTURG00000001112, TRIUR3_30439, TRIUR3_13834, TRIUR3_10697, TRIUR3_11679, TRIUR3_23175, TRIUR3_17100, TRIUR3_23001, EPlTURG00000001940, TRIUR3_26650, EPlTURG00000000325, TRIUR3_16766, TRIUR3_24247, EPlTURG00000000393, TRIUR3_00438, TRIUR3_14573, TRIUR3_28666, EPlTURG00000002478,
TRIUR3_20053, TRIUR3_13653, TRIUR3_33335, TRIUR3_01666, TRIUR3_04724, TRIUR3_00646, TRIUR3_05942, TRIUR3_23356, TRIUR3_05767, EPlTURG00000000694, TRIUR3_14365, TRIUR3_33439, EPlTURG00000001941, TRIUR3_34320, TRIUR3_21087, TRIUR3_04805, TRIUR3_24868, TRIUR3_13941, TRIUR3_13707, TRIUR3_20669, EPlTURG00000000020, TRIUR3_26704, TRIUR3_30184, TRIUR3_31353, EPlTURG00000001810,
EPlTURG00000002260, TRIUR3_35443, TRIUR3_32345, EPlTURG00000000632, TRIUR3_17978, TRIUR3_25507, TRIUR3_25717, TRIUR3_06422, TRIUR3_31230, TRIUR3_33818, TRIUR3_32227, TRIUR3_31938, TRIUR3_02331, TRIUR3_09723, EPlTURG00000001408, TRIUR3_29674, TRIUR3_08364, TRIUR3_35006, TRIUR3_32066, TRIUR3_29134, EPlTURG00000001853, TRIUR3_18104, TRIUR3_29104, EPlTURG00000001226, TRIUR3_25809,
TRIUR3_20804, TRIUR3_15331, TRIUR3_22134, TRIUR3_26348, EPlTURG00000001926, EPlTURG00000000796, TRIUR3_01399, TRIUR3_28897, TRIUR3_30646, TRIUR3_22754, TRIUR3_25922, EPlTURG00000000358, TRIUR3_19141, TRIUR3_25927, TRIUR3_34374, TRIUR3_10283, EPlTURG00000002495, TRIUR3_12155, TRIUR3_29414, TRIUR3_06788, TRIUR3_27009, TRIUR3_31129, TRIUR3_11059, TRIUR3_13230, TRIUR3_25534,
EPlTURG00000002502, EPlTURG00000001260, TRIUR3_14292, TRIUR3_07446, TRIUR3_26499, TRIUR3_09653, EPlTURG00000000662, TRIUR3_24486, TRIUR3_05855, EPlTURG00000001661, TRIUR3_22854, EPlTURG00000001521, TRIUR3_32786, TRIUR3_05983, TRIUR3_14229, TRIUR3_30563, TRIUR3_06171, EPlTURG00000000717, TRIUR3_02553, TRIUR3_16217, TRIUR3_33832, TRIUR3_05918, TRIUR3_19633, TRIUR3_24886, TRIUR3_31586,
TRIUR3_35242, TRIUR3_00307, EPlTURG00000000909, TRIUR3_14345, EPlTURG00000001034, TRIUR3_23470, TRIUR3_21788, TRIUR3_10661, EPlTURG00000000936, TRIUR3_19994, EPlTURG00000001769, TRIUR3_11661, TRIUR3_35377, TRIUR3_11496, TRIUR3_11999, TRIUR3_09430, TRIUR3_23666, TRIUR3_30554, TRIUR3_18365, TRIUR3_25480, TRIUR3_10500, TRIUR3_00833, EPlTURG00000002324, TRIUR3_20566, TRIUR3_21556,
TRIUR3_07349, TRIUR3_06313, EPlTURG00000001973, EPlTURG00000001499, TRIUR3_32712, TRIUR3_35176, EPlTURG00000002380, TRIUR3_25337, TRIUR3_01075, EPlTURG00000000913, TRIUR3_21730, TRIUR3_09001, TRIUR3_14324, TRIUR3_04806, TRIUR3_11556, TRIUR3_20664, TRIUR3_33036, EPlTURG00000001760, TRIUR3_22885, TRIUR3_29506, TRIUR3_28536, TRIUR3_06936, TRIUR3_15144, TRIUR3_04190, TRIUR3_27163,
TRIUR3_21849, TRIUR3_00777, TRIUR3_11855

Regulon: TRIUR3_27479 targets
